1,6-anhydro-N-acetylmuramate degradation in Streptomyces adustus

Class: Amino-sugar metabolism. Proteins placed by automatic annotation (unreviewed entries).

Member: anhydro-N-acetylmuramic acid kinase (EC 2.7.1.170). Genes: anmK (FNH09_06495, A0A5N8V7W0)
  1,6-anhydro-N-acetyl-beta-muramate + ATP + H2O = N-acetyl-D-muramate 6-phosphate + ADP + H(+) [RHEA:24952]
